Organism: Parafannyhessea umbonata. Proteins placed by automatic annotation (unreviewed entries).

Sub-pathway: GMP from XMP (L-Gln route)
Step 1 of 1: GMP synthase (glutamine-hydrolyzing) (EC 6.3.5.2). Genes: guaA (SAMN04487824_11411, A0A1G6LG99)
  XMP + L-glutamine + ATP + H2O = GMP + L-glutamate + AMP + diphosphate + 2 H(+) [RHEA:11680]

Pathway: GMP biosynthesis (purine metabolism) in Parafannyhessea umbonata.
